L-arginine biosynthesis in Bacteroides reticulotermitis

Class: Amino-acid biosynthesis. Proteins placed by automatic annotation (unreviewed entries).

Sub-pathway: N(2)-acetyl-L-ornithine from L-glutamate
Step 2 of 4: acetylglutamate kinase (EC 2.7.2.8). Genes: argB (GGR06_001807, A0A840D0W2)
  N-acetyl-L-glutamate + ATP = N-acetyl-L-glutamyl 5-phosphate + ADP [RHEA:14629]
Step 3 of 4: N-acetyl-gamma-glutamyl-phosphate reductase (EC 1.2.1.38). Genes: argC (GGR06_003509, A0A840D0S3)
  N-acetyl-L-glutamate 5-semialdehyde + phosphate + NADP(+) = N-acetyl-L-glutamyl 5-phosphate + NADPH + H(+) [RHEA:21588]

Sub-pathway: carbamoyl phosphate from bicarbonate
Step 1 of 1: carbamoyl-phosphate synthase (glutamine-hydrolyzing) (EC 6.3.5.5). Genes: carA (GGR06_003318, A0A840D7R1)
  hydrogencarbonate + L-glutamine + 2 ATP + H2O = carbamoyl phosphate + L-glutamate + 2 ADP + phosphate + 2 H(+) [RHEA:18633]
  L-glutamine + H2O = L-glutamate + NH4(+) [RHEA:15889]

Sub-pathway: L-arginine from L-ornithine and carbamoyl phosphate
Step 3 of 3: argininosuccinate lyase (EC 4.3.2.1). Genes: argH (GGR06_003499, A0A840D0R3)
  2-(N(omega)-L-arginino)succinate = fumarate + L-arginine [RHEA:24020]

Not placed at a step:
Member: N-succinylornithine carbamoyltransferase (EC 2.1.3.11). Genes: argF' (GGR06_003482, A0A840DAQ5)
  N(2)-succinyl-L-ornithine + carbamoyl phosphate = N(2)-succinyl-L-citrulline + phosphate + H(+) [RHEA:25884]
Other members. Genes: GGR06_003510 (A0A840D3T5), argR (GGR06_003512, A0A840DAU4)
